Organism: Jaculus jaculus. Proteins placed by automatic annotation (unreviewed entries).

Sub-pathway: myo-inositol from D-glucose 6-phosphate
Step 1 of 2: inositol-3-phosphate synthase (EC 5.5.1.4). Genes: Isyna1 (A0A8C5LJ37)
  D-glucose 6-phosphate = 1D-myo-inositol 3-phosphate [RHEA:10716]
Step 2 of 2: inositol-phosphate phosphatase (EC 3.1.3.25). Genes: Impa2 (A0A8C5LIK4)
  a myo-inositol phosphate + H2O = myo-inositol + phosphate [RHEA:24056]
Step 2 of 2: inositol-phosphate phosphatase (EC 3.1.3.25); D-galactose 1-phosphate phosphatase (EC 3.1.3.94). Genes: Impa1 (A0A8C5LK45)
  a myo-inositol phosphate + H2O = myo-inositol + phosphate [RHEA:24056]
  alpha-D-galactose 1-phosphate + H2O = D-galactose + phosphate [RHEA:29315]
  1D-myo-inositol 3-phosphate + H2O = myo-inositol + phosphate [RHEA:30739]
  1D-myo-inositol 4-phosphate + H2O = myo-inositol + phosphate [RHEA:30735]
  1D-myo-inositol 1-phosphate + H2O = myo-inositol + phosphate [RHEA:27670]
  alpha-D-glucose 1-phosphate + H2O = D-glucose + phosphate [RHEA:19933]
  1D-myo-inositol 6-phosphate + H2O = myo-inositol + phosphate [RHEA:44160]
  glycerol 2-phosphate + H2O = glycerol + phosphate [RHEA:13105]
  1D-myo-inositol 5-phosphate + H2O = myo-inositol + phosphate [RHEA:44156]
  1D-myo-inositol 2-phosphate + H2O = myo-inositol + phosphate [RHEA:44152]
  adenosine 2'-phosphate + H2O = adenosine + phosphate [RHEA:37343]
  scyllo-inositol 1-phosphate + H2O = scyllo-inositol + phosphate [RHEA:82131]
  D-glucose 6-phosphate + H2O = D-glucose + phosphate [RHEA:16689]
  beta-D-fructose 1-phosphate + H2O = D-fructose + phosphate [RHEA:35603]
Step 2 of 2: inositol-phosphate phosphatase (EC 3.1.3.25); D-galactose 1-phosphate phosphatase (EC 3.1.3.94). Genes: Impa1 (A0A8C5P5A4)
  a myo-inositol phosphate + H2O = myo-inositol + phosphate [RHEA:24056]
  1D-myo-inositol 2-phosphate + H2O = myo-inositol + phosphate [RHEA:44152]
  adenosine 2'-phosphate + H2O = adenosine + phosphate [RHEA:37343]
  1D-myo-inositol 6-phosphate + H2O = myo-inositol + phosphate [RHEA:44160]
  alpha-D-glucose 1-phosphate + H2O = D-glucose + phosphate [RHEA:19933]
  glycerol 2-phosphate + H2O = glycerol + phosphate [RHEA:13105]
  1D-myo-inositol 1-phosphate + H2O = myo-inositol + phosphate [RHEA:27670]
  alpha-D-galactose 1-phosphate + H2O = D-galactose + phosphate [RHEA:29315]
  1D-myo-inositol 5-phosphate + H2O = myo-inositol + phosphate [RHEA:44156]
  1D-myo-inositol 4-phosphate + H2O = myo-inositol + phosphate [RHEA:30735]
  1D-myo-inositol 3-phosphate + H2O = myo-inositol + phosphate [RHEA:30739]
  beta-D-fructose 1-phosphate + H2O = D-fructose + phosphate [RHEA:35603]
  D-glucose 6-phosphate + H2O = D-glucose + phosphate [RHEA:16689]
  scyllo-inositol 1-phosphate + H2O = scyllo-inositol + phosphate [RHEA:82131]

Pathway: myo-inositol biosynthesis (polyol metabolism) in Jaculus jaculus.
